2596942.3 (emmamglass/ProbioticsAndWomensHealth): Biosynthesis of unsaturated fatty acids
Organism: Enorma shizhengliae
11 reactions and 4 genes.
The model file names no subsystems; reactions are grouped by the subsystem or pathway that their identifiers have in BiGG, VMH, KEGG or MetaCyc, so a group may be only a fragment of its pathway.
Gene identifiers with a prefix, such as rst:ATY39_10555, appear to be sequence matches in KEGG and can belong to other species.

1. rxn11714 (rxn11714_c), EC 3.1.2.2
   (5Z,8Z,11Z,14Z,17Z)-Icosapentaenoyl-CoA + H2O -> Eicosapentaenoic acid + CoA + H+  (cytosol)
   Genes: rst:ATY39_10555

2. rxn11717 (rxn11717_c), EC 3.1.2.2
   8,11,14-Icosatrienoyl-CoA + H2O -> 8,11,14-Icosatrienoate + CoA + H+  (cytosol)
   Genes: rst:ATY39_10555

3. Arachidoyl-Coa Hydrolase (rxn25713_c), EC 3.1.2.2
   Icosanoyl-CoA + H2O -> Arachidic acid + CoA + H+  (cytosol)
   Genes: rst:ATY39_10555

4. Oleoyl-CoA hydrolase (rxn33702_c), EC 3.1.2.-, 3.1.2.2
   Oleoyl-CoA + H2O -> Oleate + CoA + H+  (cytosol)
   Genes: rst:ATY39_10555

5. rxn11713 (rxn11713_c), EC 3.1.2.2
   alpha-Linolenoyl-CoA + H2O -> Linolenate + CoA + H+  (cytosol)
   Genes: rst:ATY39_10555

6. Stearoyl-CoA hydrolase (rxn25709_c), EC 3.1.2.2
   strcoa + H2O -> ocdca + CoA + H+  (cytosol)
   Genes: rst:ATY39_10555

7. rxn11715 (rxn11715_c), EC 3.1.2.2
   (4Z,7Z,10Z,13Z,16Z,19Z)-Docosahexaenoyl-CoA + H2O -> Docosahexaenoic acid + CoA + H+  (cytosol)
   Genes: rst:ATY39_10555

8. LINOLEOYL-RXN (rxn37686_c), EC 3.1.2.-, 3.1.2.2
   Linoleoyl-CoA + H2O -> Linoleate + CoA + H+  (cytosol)
   Genes: rst:ATY39_10555

9. rxn11716 (rxn11716_c), EC 3.1.2.2
   gamma-Linolenoyl-CoA + H2O -> Gamolenic acid + CoA + H+  (cytosol)
   Genes: rst:ATY39_10555

10. R08183 (rxn33728_c), EC 3.1.2.2
   Arachidonyl-CoA + H2O -> Arachidonate + CoA + H+  (cytosol)
   Genes: rst:ATY39_10555

11. rxn07573 (rxn07573_c), EC 1.1.1.-
   3-Oxostearoyl-CoA + NADPH + H+ <-> 3-Hydroxystearoyl-CoA + NADP  (cytosol)
   Genes: bprs:CK3_07290 or caer:CSV91_05265 or nao:Y958_26175